Organism: Ibidorhyncha struthersii. Proteins placed by automatic annotation (unreviewed entries).

Sub-pathway: L-homocysteine from S-adenosyl-L-homocysteine
Step 1 of 1: adenosylhomocysteinase (EC 3.13.2.1). Genes: Ahcya (IBISTR_R10664, A0A7K7TPZ5), Ahcyl2 (IBISTR_R05514, A0A7K7TUP6), Ahcyl1 (IBISTR_R03871, A0A7K7TXG2)
  S-adenosyl-L-homocysteine + H2O = L-homocysteine + adenosine [RHEA:21708]

Pathway: L-homocysteine biosynthesis (amino-acid biosynthesis) in Ibidorhyncha struthersii.
